7,8-dihydroneopterin triphosphate biosynthesis in Cryobacterium cheniae

Class: Cofactor biosynthesis. Proteins placed by automatic annotation (unreviewed entries).

Sub-pathway: 7,8-dihydroneopterin triphosphate from GTP
Step 1 of 1: GTP cyclohydrolase I (EC 3.5.4.16). Genes: folE (E3T23_02055, A0A4R8XZJ9)
  GTP + H2O = 7,8-dihydroneopterin 3'-triphosphate + formate + H(+) [RHEA:17473]
